Biotin biosynthesis in Kangiella sediminilitoris

Class: Cofactor biosynthesis. Proteins placed by automatic annotation (unreviewed entries).

Sub-pathway: 7,8-diaminononanoate from 8-amino-7-oxononanoate (SAM route)
Step 1 of 1: adenosylmethionine--8-amino-7-oxononanoate transaminase (EC 2.6.1.62). Genes: bioA (KS2013_2159, A0A1B3BDF1)
  (8S)-8-amino-7-oxononanoate + S-adenosyl-L-methionine = S-adenosyl-4-methylsulfanyl-2-oxobutanoate + (7R,8S)-7,8-diammoniononanoate [RHEA:16861]

Sub-pathway: biotin from 7,8-diaminononanoate
Step 1 of 2: dethiobiotin synthase (EC 6.3.3.3). Genes: bioD (KS2013_462, A0A1B3B8W2)
  (7R,8S)-7,8-diammoniononanoate + CO2 + ATP = (4R,5S)-dethiobiotin + ADP + phosphate + 3 H(+) [RHEA:15805]
Step 2 of 2: biotin synthase (EC 2.8.1.6). Genes: bioB (KS2013_457, A0A1B3B8S7)
  (4R,5S)-dethiobiotin + (sulfur carrier)-SH + 2 reduced [2Fe-2S]-[ferredoxin] + 2 S-adenosyl-L-methionine = (sulfur carrier)-H + biotin + 2 5'-deoxyadenosine + 2 L-methionine + 2 oxidized [2Fe-2S]-[ferredoxin] [RHEA:22060]

Not placed at a step:
Member: malonyl-[acyl-carrier protein] O-methyltransferase (EC 2.1.1.197). Genes: bioC (KS2013_460, A0A1B3B8P7)
  malonyl-[ACP] + S-adenosyl-L-methionine = malonyl-[ACP] methyl ester + S-adenosyl-L-homocysteine [RHEA:17105]
Member: 8-amino-7-oxononanoate synthase (EC 2.3.1.47). Genes: bioF (KS2013_458, A0A1B3B8Q8)
  6-carboxyhexanoyl-[ACP] + L-alanine + H(+) = (8S)-8-amino-7-oxononanoate + holo-[ACP] + CO2 [RHEA:42288]
Member: pimeloyl-[acyl-carrier protein] methyl ester esterase (EC 3.1.1.85). Genes: bioH (KS2013_459, A0A1B3B8R4)
  6-carboxyhexanoyl-[ACP] methyl ester + H2O = 6-carboxyhexanoyl-[ACP] + methanol + H(+) [RHEA:42700]
